Terpenoid backbone biosynthesis in Collinsella tanakaei YIT 12063
Subsystem of AGORA2 Collinsella tanakaei YIT 12063, a genome-scale metabolic model of Collinsella tanakaei YIT 12063, version 2.01. It holds 14 reactions and 9 genes.

reaction | equation | compartment | EC | gene rule | PMID
1-deoxy-D-xylulose 5-phosphate synthase | Glyceraldehyde 3-phosphate + H+ + Pyruvate -> CO2 + 1-deoxy-D-xylulose 5-phosphate | cytosol | 4.1.3.37 | 742742.3.1352.peg | -
1-deoxy-D-xylulose reductoisomerase, reversible | 1-deoxy-D-xylulose 5-phosphate + H+ + NADPH <-> 2-C-methyl-D-erythritol 4-phosphate + NADP+ | cytosol | 1.1.1.267 | g.27481.CDS.304 | -
2-C-methyl-D-erythritol 4-phosphate cytidylyltransferase | 2-C-methyl-D-erythritol 4-phosphate + CTP + H+ -> 4-(cytidine 5-diphospho)-2-C-methyl-D-erythritol + Diphosphate | cytosol | 2.7.7.60 | g.27481.CDS.2126 | -
4-(cytidine 5-diphospho)-2-C-methyl-D-erythritol kinase | 4-(cytidine 5-diphospho)-2-C-methyl-D-erythritol + ATP -> 2-phospho-4-(cytidine 5-diphospho)-2-C-methyl-D-erythritol + ADP + H+ | cytosol | 2.7.1.148 | g.27481.CDS.1550 | -
2-C-methyl-D-erythritol 2,4-cyclodiphosphate synthase | 2-phospho-4-(cytidine 5-diphospho)-2-C-methyl-D-erythritol -> 2-C-methyl-D-erythritol 2,4-cyclodiphosphate + CMP | cytosol | 4.6.1.12 | g.27481.CDS.2018 | -
2C-methyl-D-erythritol 2,4 cyclodiphosphate dehydratase | 2-C-methyl-D-erythritol 2,4-cyclodiphosphate + NADH -> 1-hydroxy-2-methyl-2-(E)-butenyl 4-diphosphate + H2O + NAD+ | cytosol | 1.17.7.1 | g.27481.CDS.344 | -
1-hydroxy-2-methyl-2-(E)-butenyl 4-diphosphate reductase (dmpp) | 1-hydroxy-2-methyl-2-(E)-butenyl 4-diphosphate + H+ + NADH -> Dimethylallyl diphosphate + H2O + NAD+ | cytosol | 1.17.1.2 | g.27481.CDS.842 | -
4-hydroxy-3-methylbut-2-enyl diphosphate reductase (NADP), reversible | 1-hydroxy-2-methyl-2-(E)-butenyl 4-diphosphate + H+ + NADPH <-> Dimethylallyl diphosphate + H2O + NADP+ | cytosol | 1.17.1.2 | g.27481.CDS.842 | -
1-hydroxy-2-methyl-2-(E)-butenyl 4-diphosphate reductase (ipdp) | 1-hydroxy-2-methyl-2-(E)-butenyl 4-diphosphate + H+ + NADH -> H2O + Isopentenyl diphosphate + NAD+ | cytosol | 1.17.1.2 | g.27481.CDS.842 | -
geranylgeranyltranstransferase | 2-trans,6-trans,10-trans-geranylgeranyl diphosphate(3-) + Isopentenyl diphosphate -> all-trans-Pentaprenyl diphosphate + Diphosphate | cytosol | 2.5.1.81 | g.27481.CDS.1316 or g.27481.CDS.1595 | -
trans-pentaprenyltranstransferase | Isopentenyl diphosphate + all-trans-Pentaprenyl diphosphate -> all-trans-Hexaprenyl diphosphate + Diphosphate | cytosol | 2.5.1.90 | g.27481.CDS.1316 or g.27481.CDS.1595 | -
trans-hexaprenyltranstransferase | all-trans-Hexaprenyl diphosphate + Isopentenyl diphosphate -> all-trans-Heptaprenyl diphosphate + Diphosphate | cytosol | 2.5.1.30 | g.27481.CDS.1316 or (unknown gene and g.27481.CDS.1595) | -
all-trans-Heptaprenyltransferase | all-trans-Heptaprenyl diphosphate + Isopentenyl diphosphate -> all-trans-Octaprenyl diphosphate + Diphosphate | cytosol | 2.5.1.90 | g.27481.CDS.1316 | -
isopentenyl-diphosphateNAD(P)+ oxidoreductase | 1-hydroxy-2-methyl-2-(E)-butenyl 4-diphosphate + H+ + NADPH -> H2O + Isopentenyl diphosphate + NADP+ | cytosol | 1.17.1.2 | g.27481.CDS.842 | -

Genes: g.27481.CDS.1550, g.27481.CDS.842, g.27481.CDS.304, 742742.3.1352.peg, g.27481.CDS.1316, g.27481.CDS.1595, g.27481.CDS.344, g.27481.CDS.2018, g.27481.CDS.2126